A KEGG organism pathway
Organism: Neobacillus phoenicis (Prokaryotes > Bacteria > Bacilli > Neobacillus)
Projected from a reference pathway through KEGG orthologs, so not all of it need apply to this organism.
Only part of this genome's gene assignments is listed here.

[Reaction sequence 1 (genes listed for only part of it)]
Step 1: Oxaloacetate + Acetyl-CoA <=> Citrate. Citrate + CoA <=> Acetyl-CoA + H2O + Oxaloacetate (R00351, EC 2.3.3.5). Catalysed by 2-methylcitrate synthase: citZ (AA0X95_09640).
Step 2: Citrate <=> Isocitrate. Reaction R01325 then R01900 or R01324.
Step 3: Isocitrate => 2-Oxoglutarate. Isocitrate + NADP+ <=> Oxalosuccinate + NADPH + H+ (R01899, EC 1.1.1.42). Catalysed by isocitrate dehydrogenase: icd (AA0X95_09645). Then: Oxalosuccinate <=> 2-Oxoglutarate + CO2 (R00268, EC 1.1.1.42). Catalysed by isocitrate dehydrogenase: icd. Alternatively: Isocitrate + NADP+ <=> 2-Oxoglutarate + CO2 + NADPH + H+ (R00267, EC 1.1.1.42). Catalysed by isocitrate dehydrogenase: icd.

[Reaction sequence 2 (genes listed for only part of it)]
Step 1: Acetyl-CoA + Oxaloacetate <=> Citrate. Reaction R00351 (citZ), as in step 1 of reaction sequence 1.
Step 2: Citrate <=> Isocitrate. Reaction R01325 then R01900 or R01324.
Step 3: Isocitrate => 2-Oxoglutarate. Reaction R01899 (icd), as in step 3 of reaction sequence 1. Then: Reaction R00268 (icd), as in step 3 of reaction sequence 1. Alternatively: Reaction R00267 (icd), as in step 3 of reaction sequence 1.
Step 4: 2-Oxoglutarate + Enzyme N6-(lipoyl)lysine => [Dihydrolipoyllysine-residue succinyltransferase] S-succinyldihydrolipoyllysine. Reaction R00621 then R03316 or R01700.
Step 5: [Dihydrolipoyllysine-residue succinyltransferase] S-succinyldihydrolipoyllysine <=> Succinyl-CoA + Enzyme N6-(dihydrolipoyl)lysine. Reaction R02570.
Step 6: Enzyme N6-(dihydrolipoyl)lysine <=> Enzyme N6-(lipoyl)lysine. Enzyme N6-(dihydrolipoyl)lysine + NAD+ <=> Enzyme N6-(lipoyl)lysine + NADH + H+ (R07618, EC 1.8.1.4). Catalysed by dihydrolipoyl dehydrogenase: lpdA (AA0X95_11475), lpdA (AA0X95_21885).
Step 7: Succinyl-CoA <=> Succinate. ATP + Succinate + CoA <=> ADP + Orthophosphate + Succinyl-CoA (R00405, EC 6.2.1.5). Catalysed by succinyl-CoA synthetase alpha subunit: sucD (AA0X95_21150); succinyl-CoA synthetase beta subunit: sucC (AA0X95_21155).
Step 8: Succinate <=> Fumarate. Quinone + Succinate <=> Hydroquinone + Fumarate (R02164, EC 1.3.5.1). Catalysed by succinate dehydrogenase iron-sulfur subunit: sdhB (AA0X95_09875).
Step 9: Fumarate <=> (S)-Malate. (S)-Malate <=> Fumarate + H2O (R01082, EC 4.2.1.2). Catalysed by fumarate hydratase, class II: fumC (AA0X95_23620).
Step 10: (S)-Malate => Oxaloacetate. Reaction R00342 or R00361.

The pathway described above: Citrate cycle (TCA cycle) - Neobacillus phoenicis
KEGG pathway npg00020
Class: Metabolism > Carbohydrate metabolism

[Modules complete in this genome]
Citrate cycle, first carbon oxidation, oxaloacetate => 2-oxoglutarate (M00010)
